Organism: Pelecanoides urinatrix. Proteins placed by automatic annotation (unreviewed entries).

Member: palmitoyl-CoA hydrolase (EC 3.1.2.2). Genes: Acot11 (PELURI_R14007, A0A7L3CN49)
  hexadecanoyl-CoA + H2O = hexadecanoate + CoA + H(+) [RHEA:16645]
  tetradecanoyl-CoA + H2O = tetradecanoate + CoA + H(+) [RHEA:40119]
  dodecanoyl-CoA + H2O = dodecanoate + CoA + H(+) [RHEA:30135]
  butanoyl-CoA + H2O = butanoate + CoA + H(+) [RHEA:40111]
Other members. Genes: Tmem189 (PELURI_R08162, A0A7L3CDL3)

Pathway: fatty acid metabolism (lipid metabolism) in Pelecanoides urinatrix.
